Gut microbiome atlas model msp_0418, a genome-scale metabolic model of unclassified Gemmiger (metagenomic species pangenome msp_0418): subsystems with one or two reactions
The model file names no subsystems; reactions are grouped by the subsystem or pathway that their identifiers have in BiGG, VMH, KEGG or MetaCyc, so a group may be only a fragment of its pathway.

1. Pyrophosphate phosphohydrolase, EC 3.6.1.1
   H2O + PPi -> 2 Phosphate + 2 H+  (cytosol)
Subsystem: (aminomethyl)phosphonate degradation

1. Ammonia:(acceptor) oxidoreductase, EC 1.7.1.10, 1.7.99.1
   NADH + 2 H+ + Hydroxylamine -> H2O + NAD + NH3  (cytosol)
2. ATP:carbamate phosphotransferase, EC 2.7.2.2
   ADP + Carbamoylphosphate -> ATP + H+ + Carbamate  (cytosol)
Subsystem: Nitrogen metabolism

1. pyruvate:NAD+ 2-oxidoreductase (CoA-acetylating), EC 1.2.4.1, 1.8.1.4, 2.3.1.12, 1.2.1.51
   NAD + CoA + Pyruvate -> NADH + CO2 + Acetyl-CoA  (cytosol)
Subsystem: pyruvate fermentation to acetate and lactate I

1. Acetyl-CoA:orthophosphate acetyltransferase, EC 2.3.1.8
   Phosphate + Acetyl-CoA + H+ <-> CoA + Acetylphosphate  (cytosol)
Subsystem: Taurine and hypotaurine metabolism

1. Superoxide:superoxide oxidoreductase, EC 1.15.1.1
   2 O2- -> O2 + H2O2  (cytosol)
Subsystem: superoxide radicals degradation

1. D-Glucose-1-phosphate phosphohydrolase, EC 3.1.3.10
   H2O + Glucose-1-phosphate -> Phosphate + D-Glucose + H+  (cytosol)
Subsystem: glucose and glucose-1-phosphate degradation

1. GTP 7,8-8,9-dihydrolase, EC 3.5.4.16
   H2O + GTP -> Formate + H+ + 7,8-Dihydroneopterin 3'-triphosphate  (cytosol)
Subsystem: superpathway of chorismate metabolism

1. L-Lysine carboxy-lyase, EC 4.1.1.18
   L-Lysine + H+ -> CO2 + Cadaverine  (cytosol)
2. 5,10-Methylenetetrahydrofolate:glycine hydroxymethyltransferase, EC 2.1.2.1, 4.1.2.-
   Glycine + 4-Trimethylammoniobutanal <-> 3-Hydroxy-N6,N6,N6-trimethyl-L-lysine  (cytosol)
Subsystem: Lysine degradation

1. 3'-Phospho-5'-adenylyl sulfate 3'(2')-phosphohydrolase, EC 3.1.3.7
   H2O + 3-phosphoadenylylsulfate -> Phosphate + H+ + APS  (cytosol)
2. hydrogen-sulfide:NADP+ oxidoreductase, EC 1.8.1.2, 1.8.2.2
   3 NADPH + 4 H+ + Sulfite -> 3 H2O + 3 NADP + H2S  (cytosol)
Subsystem: Sulfur metabolism

1. O-Acetyl-L-homoserine acetate-lyase (adding methanethiol), EC 2.5.1.49, 4.2.99.10
   MTTL + O-Acetyl-L-homoserine -> Acetate + L-Methionine + H+  (cytosol)
Subsystem: S-methyl-5-thio-alpha-D-ribose 1-phosphate degradation II

1. Propanoyl-CoA:(acceptor) 2,3-oxidoreductase, EC 1.3.99.3
   Acrylyl-CoA + FADH2 -> FAD + Propionyl-CoA  (cytosol)
Subsystem: beta-Alanine metabolism

1. Phosphoenolpyruvate:glycerone phosphotransferase, EC 2.7.1.121
   Phosphoenolpyruvate + Glycerone -> Pyruvate + Glycerone-phosphate  (cytosol)
Subsystem: glycerol degradation V

1. Choline sulfate sulfohydrolase, EC 3.1.6.6
   H2O + Choline sulfate -> Sulfate + H+ + Choline  (cytosol)
Subsystem: choline-O-sulfate degradation

1. Biotin:CoA ligase (AMP-forming), EC 6.2.1.11, 6.3.4.9, 6.3.4.10, 6.3.4.11, 6.3.4.15
   PPi + Biotinyl-5-AMP -> ATP + H+ + BIOT  (cytosol)
2. Biotinyl-5'-AMP:apo-[carboxylase] ligase (AMP-forming), EC 6.3.4.9, 6.3.4.10, 6.3.4.11, 6.3.4.15
   Biotinyl-5-AMP + Apo-[carboxylase] -> AMP + Holo-[carboxylase]  (cytosol)
Subsystem: Biotin metabolism

1. Acetyl-CoA:acetyl-CoA C-acetyltransferase, EC 2.3.1.9, 2.3.1.16
   CoA + 3-Oxohexanoyl-CoA -> Acetyl-CoA + Butyryl-CoA  (cytosol)
2. Palmitoyl-CoA hydrolase, EC 3.1.2.2, 3.1.2.22
   H2O + Palmitoyl-CoA -> CoA + H+ + Palmitate  (cytosol)
Subsystem: Fatty acid elongation

1. UDP galactose:undecaprenyl-phosphate galactose phosphotransferase, EC 2.7.8.6
   UDP-galactose + Undecaprenylphosphate <-> UMP + alpha-D-Galactosyl-diphosphoundecaprenol  (cytosol)
Subsystem: succinoglycan biosynthesis

1. ATP:Sedoheptulose 7-phosphate 1-phosphotransferase, EC 2.7.1.11
   ATP + Sedoheptulose7-phosphate -> ADP + Sedoheptulose 1,7-bisphosphate  (cytosol)
Subsystem: sedoheptulose bisphosphate bypass

1. (S)-3-Hydroxy-3-methylglutaryl-CoA acetoacetyl-CoA-lyase, EC 2.3.3.10, 4.1.3.5
   H2O + Acetyl-CoA + Acetoacetyl-CoA -> CoA + H+ + HMG-CoA  (cytosol)
Subsystem: Synthesis and degradation of ketone bodies

1. L-Aspartate-4-semialdehyde hydro-lyase (adding pyruvate and, EC 4.2.1.52
   Pyruvate + L-Aspartate4-semialdehyde -> 2 H2O + H+ + Dihydrodipicolinate  (cytosol)
Subsystem: L-lysine biosynthesis I

1. amygdalin beta-glucosidase, EC 3.2.1.117
   H2O + (R)-Amygdalin -> D-Glucose + (R)-Prunasin  (cytosol)
2. (R)-Prunasin beta-D-glucohydrolase, EC 3.2.1.118
   H2O + (R)-Prunasin -> D-Glucose + Mandelonitrile  (cytosol)
Subsystem: Cyanoamino acid metabolism

1. CTP:choline-phosphate cytidylyltransferase, EC 2.7.7.15
   CTP + H+ + 2-Trimethylaminoethylphosphonate <-> PPi + CMP-2-trimethylaminoethylphosphonate  (cytosol)
2. acetyl-CoA:demethylphosphinothricin N-acetyltransferase, EC 2.3.1.-, 2.3.1.183
   Acetyl-CoA + Demethylphosphinothricin <-> CoA + N-Adpt  (cytosol)
Subsystem: Phosphonate and phosphinate metabolism

1. 3alpha,7alpha,12alpha-Trihydroxy-5beta-cholanate:NAD+, EC 1.1.1.159
   NADH + H+ + 3alpha,12alpha-Dihydroxy-7-oxo-5beta-cholanate -> NAD + Cholate  (cytosol)
Subsystem: glycocholate metabolism (bacteria)

1. Hg:NADP+ oxidoreductase, EC 1.16.1.1
   NADP + Hg -> NADPH + H+ + Hg2+  (cytosol)
Subsystem: phenylmercury acetate degradation

1. (R)-Propane-1,2-diol:NAD+ oxidoreductase, EC 1.1.1.77
   NADH + H+ + D-Lactaldehyde -> NAD + (R)-1,2-Propanediol  (cytosol)
Subsystem: methylglyoxal degradation VI

1. O3-Acetyl-L-serine acetate-lyase (adding hydrogen sulfide), EC 2.5.1.47
   O-Acetyl-L-serine + Selenide <-> Acetate + H+ + Selenocysteine  (cytosol)
Subsystem: superpathway of seleno-compound metabolism

1. epsilon-Caprolactone lactonohydrolase, EC 3.1.1.17
   H2O + 2-Oxepanone -> H+ + 6-Hydroxyhexanoate  (cytosol)
Subsystem: Caprolactam degradation

1. D-threo-2,4-diaminopentanoate:NADP+ oxidoreductase(phosphorylating), EC 1.2.1.12, 1.4.1.12
   H2O + NADP + 2,4-Diaminopentanoate <-> NADPH + NH3 + H+ + 2-Amino-4-oxopentanoate  (cytosol)
Subsystem: D-Arginine and D-ornithine metabolism

1. dTDP-4-amino-4,6-dideoxy-D-galactose:2-oxoglutarate aminotransferase, EC 2.6.1.59, 2.6.1.33
   2-Oxoglutarate + dTDP-4-amino-4,6-dideoxy-D-galactose -> L-Glutamate + dTDP-4-oxo-6-deoxy-D-glucose  (cytosol)
Subsystem: enterobacterial common antigen biosynthesis

1. 3-Ketolactose galactohydrolase, EC 3.2.1.23
   H2O + 3-Ketolactose -> beta-D-Glucose + 3-Keto-beta-D-galactose  (cytosol)
Subsystem: lactose degradation II

1. beta-D-Glucosyl-2-coumarinate glucohydrolase, EC 3.2.1.21
   H2O + beta-D-Glucosyl-2-coumarinate -> D-Glucose + 2-Coumarinate  (cytosol)
Subsystem: Phenylpropanoid biosynthesis

1. Chloroacetic acid halidohydrolase, EC 3.8.1.2, 3.8.1.3
   H2O + Chloroacetic acid <-> H+ + Cl- + Glycolate  (cytosol)
Subsystem: Chlorocyclohexane and chlorobenzene degradation

1. UDP-N-acetyl-D-mannosamine:N-acetyl-beta-D-, EC 2.4.1.187
   UDP-N-acetyl-D-mannosamine + Undecaprenyl diphospho N-acetyl-glucosamine <-> UDP + N-Acetyl-beta-D-mannosaminyl-1,4-N-acetyl-D- glucosaminyldiphosphoundecaprenol  (cytosol)
Subsystem: poly(ribitol phosphate) wall teichoic acid biosynthesis I (B. subtilis)

1. FMNH2:NAD+ oxidoreductase, EC 1.5.1.29
   NADH + FMN + H+ -> NAD + FMNH2  (cytosol)
2. FMNH2:NADP+ oxidoreductase, EC 1.5.1.29
   NADPH + FMN + H+ -> NADP + FMNH2  (cytosol)
Subsystem: Butirosin and neomycin biosynthesis

1. sedoheptulose-7-phosphate:D-glyceraldehyde-3-phosphate, EC 2.2.1.1
   ribose-5-phosphate + Aminofructose 6-phosphate -> Sedoheptulose7-phosphate + Iminoerythrose 4-phosphate  (cytosol)
Subsystem: Biosynthesis of ansamycins

1. rxn04480
   H+ + Pyridoxamine phosphate + dTDP 1-ester with (6R)-5,6-dihydro-4-hydroxy-6-methyl-5-oxo-2H-pyran <-> Pyridoxal phosphate + dTDP-3-amino-2,3,6-trideoxy-D-threo-hexopyranos-4-ulose  (cytosol)
2. rxn04482
   FMN + (S)-4-Hydroxymandelate -> FMNH2 + 4-Hydroxybenzoylformate  (cytosol)
Subsystem: Biosynthesis of vancomycin group antibiotics

1. aryl-ester hydrolase, EC 3.1.1.2
   Acetate + Quinol -> H2O + 4-Hydroxyphenylacetate  (cytosol)
Subsystem: Bisphenol degradation

1. alcohol:NAD+ oxidoreductase, EC 1.1.1.1
   NADH + H+ + 1-Naphthaldehyde -> NAD + 1-Naphthalenemethanol  (cytosol)
2. alcohol:NAD+ oxidoreductase, EC 1.1.1.1
   NADH + H+ + 2-Naphthaldehyde -> NAD + (2-Naphthyl)methanol  (cytosol)
Subsystem: Naphthalene degradation

1. rxn04865, EC 1.1.1.271
   GDP-4-dehydro-D-rhamnose <-> GDP-4-keto-6-L-deoxygalactose  (cytosol)
Subsystem: colanic acid building blocks biosynthesis

1. GDPmannose:dolichyl-phosphate O-beta-D-mannosyltransferase, EC 2.4.1.83
   GDP-mannose + Dolichyl phosphate <-> GDP + Dolichyl phosphate D-mannose  (cytosol)
Subsystem: N-Glycan biosynthesis

1. S-(5-deoxy-D-ribos-5-yl)-L-homocysteine homocysteine-lyase, EC 4.4.1.21
   S-Ribosylhomocysteine -> Homocysteine + 4-5-dihydroxy-2-3-pentanedione  (cytosol)
Subsystem: S-adenosyl-L-methionine cycle I

1. Acetyl-CoA:1-alkyl-sn-glycero-3-phosphate 2-O-acetyltransferase, EC 2.3.1.51
   Acyl-CoA + 1-Alkyl-sn-glycero-3-phosphate -> CoA + 2-Acyl-1-alkyl-sn-glycero-3-phosphate  (cytosol)
Subsystem: Ether lipid metabolism

1. CDPabequose:D-mannosyl-L-rhamnosyl-D-galactose-1-diphospholipid, EC 2.4.1.60
   CDP-abequose + D-Mannosyl-L-rhamnosyl-D-galactose-1-diphospholipid <-> CDP + D-Abequosyl-D-mannosyl-rhamnosyl-D-galactose-1-diphospholipid  (cytosol)
Subsystem: Salmonella enterica serotype O:4 O antigen biosynthesis (group B1)

1. D-Galactosyl-N-acetyl-D-galactosaminyl-(N-acetylneuraminyl)-D-, EC 3.2.1.23
   H2O + GM1 -> Galactose + GM2  (cytosol)
2. N-Acetyl-D-galactosaminyl-(N-acetylneuraminyl)-D-galactosyl-D-, EC 3.2.1.52
   H2O + GM2 -> N-Acetyl-D-chondrosamine + GM3  (cytosol)
Subsystem: Glycosphingolipid biosynthesis - ganglio series

1. rxn07456, EC 6.3.5.5
   2 ATP + NH3 + H2CO3 -> 2 ADP + Phosphate + H+ + Carbamoylphosphate  (cytosol)
Subsystem: UREA CYCLE

1. rxn07489, EC 3.1.3.-
   H2O + L-Galactose 1-phosphate -> Phosphate + H+ + L-Galactose  (cytosol)
Subsystem: Ascorbate and aldarate metabolism

1. 2-Oxogluterate dehydrogenase, EC 1.2.4.2, 1.8.1.4, 2.3.1.61
   NAD + CoA + 2-Oxoglutarate -> NADH + CO2 + Succinyl-CoA  (cytosol)
Subsystem: superpathway of cytosolic glycolysis (plants), pyruvate dehydrogenase and TCA cycle

1. enoyl-[acyl-carrier-protein] reductase (NADH) (n-C16:0), EC 1.3.1.9
   NADH + H+ + (2E)-Hexadecenoyl-[acp] -> NAD + Palmitoyl-ACP  (cytosol)
2. fatty-acyl-ACP hydrolase, EC 3.1.2.14
   H2O + Palmitoyl-ACP -> H+ + Palmitate + ACP  (cytosol)
Subsystem: superpathway of fatty acid biosynthesis II (plant)

1. ketol-acid reductoisomerase (2-Acetolactate), EC 1.1.1.86
   NADPH + H+ + 2-Aceto-2-hydroxybutanoate -> NADP + 2,3-Dihydroxy-3-methylvalerate  (cytosol)
Subsystem: superpathway of branched chain amino acid biosynthesis

1. Spermidine acetyltransferase, EC 2.3.1.57
   Acetyl-CoA + Spermidine -> CoA + H+ + N1-Acetylspermidine  (cytosol)
Subsystem: spermine and spermidine degradation I

1. stearoyl-glycerol-3-phosphate O-acyltransferase, EC 2.3.1.15
   Glycerol-3-phosphate + strcoa -> CoA + 1-octadecanoyl-sn-glycerol 3-phosphate  (cytosol)
Subsystem: superpathway of phospholipid biosynthesis I (bacteria)

1. beta-D-glucuronoside glucuronosohydrolase, EC 3.2.1.31
   H2O + Luteolin 7-O-[beta-D-glucuronosyl-(1->2)-beta-D-glucuronide]-4'-O-beta-D- glucuronide -> Glucuronate + Luteolin 7-O-beta-D-diglucuronide  (cytosol)
Subsystem: Flavone and flavonol biosynthesis

1. Monoethylglycinexylidide amidohydrolase, EC 3.1.1.1
   H2O + Monoethylglycinexylidide <-> H+ + 2,6-DMA + N-Ethylglycine  (cytosol)
Subsystem: Drug metabolism - cytochrome P450

1. trans-3-Chloro-2-propene-1-ol:NAD+ oxidoreductase, EC 1.1.1.1
   NAD + trans-3-Chloro-2-propene-1-ol <-> NADH + H+ + 3-Chloroallyl aldehyde  (cytosol)
2. cis-3-Chloro-2-propene-1-ol:NAD+ oxidoreductase, EC 1.1.1.1
   NAD + cis-3-Chloro-2-propene-1-ol <-> NADH + H+ + cis-3-Chloroallyl aldehyde  (cytosol)
Subsystem: Chloroalkane and chloroalkene degradation

1. 2-dehydro-L-idonate:NADP+ 5-oxidoreductase, EC 1.1.1.274
   NADP + L-Sorbosonate <-> NADPH + H+ + 2,5-diketo-D-gluconate  (cytosol)
Subsystem: ketogluconate metabolism

1. 4-isopropenyl-7-methyloxepan-2-one lactonohydrolase, EC 3.1.1.83
   H2O + (4S,7R)-4-Isopropenyl-7-methyl-2-oxo-oxepanone -> (3S)-6-Hydroxy-3-isopropenyl-heptanoate  (cytosol)
Subsystem: Limonene and pinene degradation

1. ATP synthase (four protons for one ATP) (periplasm), EC 3.6.3.14, 7.1.2.2
   ADP [cytosol] + Phosphate [cytosol] + 4 H+ [extracellularC] -> H2O [cytosol] + ATP [cytosol] + 3 H+ [cytosol]
Subsystem: ATP biosynthesis

1. 4-Methyl-2-oxopentanoate:NAD+ oxidoreductase, EC 1.2.1.25
   ADP + Phosphate + Isovaleryl-CoA -> ATP + CoA + Isovaleric acid  (cytosol)
Subsystem: L-leucine degradation I